L-lysine biosynthesis via DAP pathway in Candidatus Nitrosocosmicus oleophilus

Class: Amino-acid biosynthesis. Proteins placed by automatic annotation (unreviewed entries).

Sub-pathway: (S)-tetrahydrodipicolinate from L-aspartate
Step 1 of 4: aspartate kinase (EC 2.7.2.4). Genes: thrA (NMY3_03532, A0A654M1L1)
  L-aspartate + ATP = 4-phospho-L-aspartate + ADP [RHEA:23776]

Not placed at a step:
Other members. Genes: asd2 (NMY3_03723, A0A654M248)
